Organism: Neomoorella humiferrea. Proteins placed by automatic annotation (unreviewed entries).

Member: pyridoxal 5'-phosphate synthase (glutamine hydrolyzing) (EC 4.3.3.6). Genes: pdxS (MOHU_13580, A0A2T0ARW7)
  aldehydo-D-ribose 5-phosphate + D-glyceraldehyde 3-phosphate + L-glutamine = pyridoxal 5'-phosphate + L-glutamate + phosphate + 3 H2O + H(+) [RHEA:31507]
Member: pyridoxal 5'-phosphate synthase (glutamine hydrolyzing) (EC 4.3.3.6); glutaminase (EC 3.5.1.2). Genes: pdxT (MOHU_07610, A0A2T0AVS2)
  aldehydo-D-ribose 5-phosphate + D-glyceraldehyde 3-phosphate + L-glutamine = pyridoxal 5'-phosphate + L-glutamate + phosphate + 3 H2O + H(+) [RHEA:31507]
  L-glutamine + H2O = L-glutamate + NH4(+) [RHEA:15889]

Pathway: pyridoxal 5'-phosphate biosynthesis (cofactor biosynthesis) in Neomoorella humiferrea.
